MapMan bin: Phytohormone action > salicylic acid > perception and signal transduction > receptor protein (NPR1)
Species: Coffea canephora
Database: MapMan bin assignment (PLAZA 5.0)
Identifier: 11.8.2.2
Parent bin: Phytohormone action > salicylic acid > perception and signal transduction

Genes assigned to this bin (1):
- Cc06_g11580
